One subsystem of EMBL GEMs Pseudarcicella hirudinis E92 LMG 26720 CCM 7988, a genome-scale metabolic model of Pseudarcicella hirudinis E92 LMG 26720 CCM 7988: 3 reactions and 2 genes.
The model file names no subsystems; reactions are grouped by the subsystem or pathway that their identifiers have in BiGG, VMH, KEGG or MetaCyc, so a group may be only a fragment of its pathway.

- DCMP + H+ + H2O <=> DUMP + Ammonium in the cytosol. DCMP deaminase (EC 3.5.4.12), encoded by WP_092012005.1.
- Cytidine + ITP => CMP + H+ + IDP in the cytosol. ITP:cytidine 5'-phosphotransferase (EC 2.7.1.48), encoded by WP_092017718.1.
- ITP + Uridine => H+ + IDP + UMP in the cytosol. Uridine kinase (ITP:Uridine) (EC 2.7.1.48), encoded by WP_092017718.1.

Subsystem: Pyrimidine metabolism